Organism: Hymenobacter metallilatus. Proteins placed by automatic annotation (unreviewed entries).

Sub-pathway: L-alanine and anthranilate from L-kynurenine
Step 1 of 1: kynureninase (EC 3.7.1.3). Genes: kynU (EI290_14115, A0A428JF55)
  3-hydroxy-L-kynurenine + H2O = 3-hydroxyanthranilate + L-alanine + H(+) [RHEA:25143]
  L-kynurenine + H2O = anthranilate + L-alanine + H(+) [RHEA:16813]

Pathway: L-kynurenine degradation (amino-acid degradation) in Hymenobacter metallilatus.
